One carbon pool by folate - Streptomyces albidicamelliae
KEGG pathway sabd00670
Organism: Streptomyces albidicamelliae (Prokaryotes > Bacteria > Actinomycetota > Streptomyces)
Derived from the reference map by orthology, which does not show that the pathway is active here.
Only part of this genome's gene assignments is listed here.
Class: Metabolism > Metabolism of cofactors and vitamins

Methionine degradation (module M00035, partly present)
Step 1: L-Methionine => S-Adenosyl-L-methionine. Orthophosphate + Diphosphate + S-Adenosyl-L-methionine <=> ATP + L-Methionine + H2O (R00177, EC 2.5.1.6). Catalysed by S-adenosylmethionine synthetase: metK (N8I86_08185), metK (N8I86_29710), metK (N8I86_35535).
Step 2: S-Adenosyl-L-methionine => S-Adenosyl-L-homocysteine. Reaction R04858.
Step 3: S-Adenosyl-L-homocysteine => L-Homocysteine. S-Adenosyl-L-homocysteine + H2O <=> Adenosine + L-Homocysteine (R00192, EC 3.13.2.1). Catalysed by adenosylhomocysteinase: ahcY (N8I86_16515).
Step 4: L-Serine + L-Homocysteine => L-Cystathionine. Reaction R01290.

Further reactions
  Tetrahydrofolate <=> 5,10-Methylenetetrahydrofolate. 5,10-Methylenetetrahydrofolate + Glycine + H2O <=> Tetrahydrofolate + L-Serine (R00945, EC 2.1.2.1). Catalysed by glycine hydroxymethyltransferase: N8I86_23440, N8I86_26380.
  5-Methyltetrahydrofolate <=> Tetrahydrofolate. 5-Methyltetrahydrofolate + L-Homocysteine <=> Tetrahydrofolate + L-Methionine (R00946, EC 2.1.1.13). Catalysed by 5-methyltetrahydrofolate--homocysteine methyltransferase: metH (N8I86_09175).
  Tetrahydrofolate <=> 5,10-Methylenetetrahydrofolate. [Protein]-S8-aminomethyldihydrolipoyllysine + Tetrahydrofolate <=> Dihydrolipoylprotein + 5,10-Methylenetetrahydrofolate + Ammonia (R04125, EC 2.1.2.10). Catalysed by glycine cleavage system T protein (aminomethyltransferase): gcvT (N8I86_26390).
  5,10-Methylenetetrahydrofolate <=> Tetrahydrofolate. 5,10-Methylenetetrahydrofolate + dUMP + NADPH + H+ <=> Tetrahydrofolate + dTMP + NADP+ (R06613, EC 2.1.1.148). Catalysed by thymidylate synthase (FAD): thyX (N8I86_27700).
  5,10-Methenyltetrahydrofolate => Folinic acid. Folinic acid <=> 5,10-Methenyltetrahydrofolate + H2O (R02300, EC 2.1.2.10). Catalysed by glycine cleavage system T protein (aminomethyltransferase): gcvT.
  5,10-Methenyltetrahydrofolate => Tetrahydrofolate. 5'-Phosphoribosylglycinamide + 5,10-Methenyltetrahydrofolate + H2O <=> 5'-Phosphoribosyl-N-formylglycinamide + Tetrahydrofolate (R04326, EC 2.1.2.2). Catalysed by phosphoribosylglycinamide formyltransferase 1: purN (N8I86_23320).
  10-Formyltetrahydrofolate => Tetrahydrofolate. 10-Formyltetrahydrofolate + H2O <=> Formate + Tetrahydrofolate (R00944, EC 3.5.1.10). Catalysed by formyltetrahydrofolate deformylase: purU (N8I86_21800).
  10-Formyltetrahydrofolate <=> Tetrahydrofolate. 10-Formyltetrahydrofolate + 5'-Phosphoribosylglycinamide <=> Tetrahydrofolate + 5'-Phosphoribosyl-N-formylglycinamide (R04325, EC 2.1.2.2). Catalysed by phosphoribosylglycinamide formyltransferase 1: purN.
  10-Formyltetrahydrofolate <=> Tetrahydrofolate. 10-Formyltetrahydrofolate + 1-(5'-Phosphoribosyl)-5-amino-4-imidazolecarboxamide <=> Tetrahydrofolate + 1-(5'-Phosphoribosyl)-5-formamido-4-imidazolecarboxamide (R04560, EC 2.1.2.3). Catalysed by phosphoribosylaminoimidazolecarboxamide formyltransferase / IMP cyclohydrolase: purH (N8I86_23325).
  L-Homocysteine => L-Methionine. S-Methyl-L-methionine + L-Homocysteine <=> 2 L-Methionine (R11063, EC 2.1.1.10). Catalysed by homocysteine S-methyltransferase: mmuM (N8I86_29315).

Other genes on the map
  gcvP (N8I86_07585): glycine cleavage system P protein (glycine dehydrogenase) [K00281; EC 1.4.4.2]
  lpdA (N8I86_02825): dihydrolipoyl dehydrogenase [K00382; EC 1.8.1.4]
  lpdA (N8I86_12170): dihydrolipoyl dehydrogenase [K00382; EC 1.8.1.4]
  gcvH (N8I86_00970): glycine cleavage system H protein [K02437]
  gcvH (N8I86_26385): glycine cleavage system H protein [K02437]
  gcvH (N8I86_38005): glycine cleavage system H protein [K02437]

Modules complete in this genome
  Glycine cleavage system (M00621)
